A KEGG organism pathway
Organism: Streptomyces laculatispora (Prokaryotes > Bacteria > Actinomycetota > Streptomyces)
Genes are placed on KEGG's reference pathway by orthology. The organism may not use every step.
Only part of this genome's gene assignments is listed here.

## Genes
* P8A22_12680: family 20 glycosylhydrolase [K12373; EC 3.2.1.52]

The pathway described above: Other glycan degradation - Streptomyces laculatispora
KEGG pathway slai00511
Class: Metabolism > Glycan biosynthesis and metabolism
